# Streptococcus oralis E664

Carbohydrate-active enzymes of this genome, by CAZy family (locus or protein name [GenBank protein]).
Taxonomy ID: 1303
Lineage: cellular organisms; Bacteria; Bacillati; Bacillota; Bacilli; Lactobacillales; Streptococcaceae; Streptococcus
Glycoside Hydrolases (GH) in 32 proteins; GlycosylTransferases (GT) in 22 proteins; Carbohydrate Esterases (CE) in 3 proteins; Carbohydrate-Binding Modules (CBM) in 14 proteins

GH1 (2): KLI55_002695 (LacG) [XQN78678.1]; KLI55_008880 [XQN77993.1]
GH2+CBM71+CBM71 (1): KLI55_004475 (BgaA) [XQN79016.1]
GH8 (1): KLI55_004720 [XQN79065.1]
GH13 (2): KLI55_004250 [XQN78972.1]; KLI55_008545 [XQN77929.1]
GH20 (1): KLI55_009550 [XQN78123.1]
GH20+GH20 (1): KLI55_000325 (StrH) [XQN78250.1]
GH23 (1): KLI55_002860 [XQN78709.1]
GH25 (1): KLI55_002570 [XQN78653.1]
GH29 (2): KLI55_009575 [XQN79143.1]; KLI55_001790 [XQN78501.1]
GH32 (1): KLI55_007960 [XQN77815.1]
GH35 (1): KLI55_000335 [XQN78252.1]
GH36 (1): KLI55_005805 [XQN77427.1]
GH38 (1): KLI55_009560 [XQN78125.1]
GH70 (1): KLI55_006860 [XQN77604.1]
GH73 (1): KLI55_002070 [XQN78556.1]
GH77 (1): KLI55_000640 (MalQ) [XQN78310.1]
GH92 (1): KLI55_009570 [XQN78127.1]
GH95 (1): KLI55_001870 [XQN78516.1]
GH101+CBM32 (1): KLI55_008445 [XQN77909.1]
GH125 (1): KLI55_009565 [XQN78126.1]
GHnc (1): KLI55_007425 [XQN77712.1]
GT1 (1): KLI55_009155 [XQN78047.1]
GT2 (6): KLI55_004805 [XQN79082.1]; KLI55_009485 [XQN78111.1]; KLI55_004925 [XQN79106.1]; KLI55_004725 [XQN79066.1]; KLI55_004185 [XQN78959.1]; KLI55_008490 [XQN77918.1]
GT4 (4): KLI55_002295 [XQN78600.1]; KLI55_008505 (Cps2T) [XQN77921.1]; KLI55_002300 [XQN78601.1]; KLI55_008500 [XQN77920.1]
GT5 (1): KLI55_003285 (GlgA) [XQN78790.1]
GT28 (1): KLI55_007200 [XQN77670.1]
GT35 (1): KLI55_000645 (GlgP) [XQN78311.1]
GT51 (3): KLI55_008435 (Pbp1A) [XQN77907.1]; KLI55_000670 (Pbp1B) [XQN78316.1]; KLI55_001055 (Pbp2A) [XQN78372.1]
GT113 (1): KLI55_008470 [XQN77914.1]
GT119 (2): KLI55_006875 [XQN77607.1]; KLI55_002255 (FtsW) [XQN78592.1]
GT121 (1): KLI55_005780 [XQN79130.1]
GT125 (1): KLI55_008485 [XQN77917.1]
CE4 (1): KLI55_006840 (PgdA) [XQN77600.1]
CE7 (1): KLI55_005300 [XQN77336.1]
CE9 (1): KLI55_000900 (NagA) [XQN78342.1]
CBM32+GH20+CBM32+GH84+CBM32+CBM32 (1): KLI55_008440 [XQN77908.1]
CBM32+GH85 (1): KLI55_001960 [XQN78534.1]
CBM34+GH13 (1): KLI55_002950 [XQN78724.1]
CBM40+GH33 (1): KLI55_005295 [XQN77335.1]
CBM41+CBM41+CBM48+GH13 (1): KLI55_008820 [XQN77981.1]
CBM41+CBM48+GH13 (1): KLI55_003310 (PulA) [XQN78795.1]
CBM48+GH13 (1): KLI55_003300 (GlgB) [XQN78793.1]
CBM50 (3): KLI55_009460 [XQN78106.1]; KLI55_000880 [XQN78338.1]; KLI55_007685 [XQN77763.1]